Organism: Callorhinus ursinus. Proteins placed by automatic annotation (unreviewed entries).

Sub-pathway: FAD from FMN
Step 1 of 1: FAD synthase (EC 2.7.7.2). Genes: FLAD1 (A0A3Q7N3W9)
  FMN + ATP + H(+) = FAD + diphosphate [RHEA:17237]

Pathway: FAD biosynthesis (cofactor biosynthesis) in Callorhinus ursinus.
